Pathway: Sulfur relay system - Clostridium cochlearium
KEGG pathway ccoh04122
Organism: Clostridium cochlearium (Prokaryotes > Bacteria > Clostridia > Clostridium)
Derived from the reference map by orthology, which does not show that the pathway is active here.
Class: Genetic Information Processing > Folding, sorting and degradation

## Genes
iscS (SAMEA4530647_0873): cysteine desulfhydrase [K04487; EC 2.8.1.7]
mnmA (SAMEA4530647_0875): tRNA (5-methylaminomethyl-2-thiouridylate)-methyltransferase [K00566; EC 2.8.1.13]
